# Cell cycle organisation > DNA replication > elongation > DNA-tracking platform > PCNA sliding clamp loader complex

Organism: Secale cereale
Source: MapMan bin assignment (PLAZA 5.0)

Cell cycle organisation > DNA replication > elongation > DNA-tracking platform > PCNA sliding clamp loader complex > component RFC1 (2):
GWHGASIY040307 GWHGASIY040308

Cell cycle organisation > DNA replication > elongation > DNA-tracking platform > PCNA sliding clamp loader complex > component RFC2 (1):
GWHGASIY010264

Cell cycle organisation > DNA replication > elongation > DNA-tracking platform > PCNA sliding clamp loader complex > component RFC3 (1):
- GWHGASIY028832

Cell cycle organisation > DNA replication > elongation > DNA-tracking platform > PCNA sliding clamp loader complex > component RFC5 (2):
GWHGASIY010629, GWHGASIY033390

Identifier: 13.2.3.4.2
Parent bin: Cell cycle organisation > DNA replication > elongation > DNA-tracking platform
Child terms with annotated genes: Cell cycle organisation > DNA replication > elongation > DNA-tracking platform > PCNA sliding clamp loader complex > component RFC1 (2); Cell cycle organisation > DNA replication > elongation > DNA-tracking platform > PCNA sliding clamp loader complex > component RFC2 (1); Cell cycle organisation > DNA replication > elongation > DNA-tracking platform > PCNA sliding clamp loader complex > component RFC3 (1); Cell cycle organisation > DNA replication > elongation > DNA-tracking platform > PCNA sliding clamp loader complex > component RFC5 (2)
